NOD1/2 Signaling Pathway

Organism: Bos taurus
Source: Reactome R-BTA-168638; GO: nucleotide-binding domain, leucine rich repeat containing receptor signaling pathway (GO:0035872)

Inferred computationally, by protein orthology, from the curated human pathway; names of forms and residue numbers follow that pathway's proteins.

Parent pathway: Nucleotide-binding domain, leucine rich repeat containing receptor (NLR) signaling pathways

Evidence (PubMed): 18342009, 18928408, 18585455, 17348859, 18079694, 18414735, 15952891

Steps, following the curated links (steps without a link are placed after those that make their inputs):

1. MDP elicits a NOD2 response
Reaction: NOD2 + MDP => MDP:NOD2
Location: cytosol
Where:
  MDP = muramyl dipeptide
  MDP:NOD2 = complex of NOD2, MDP
Evidence (PubMed): 19701189, 12527755, 21251876, 12514169
Leads to: step 2

2. Activated NOD2 oligomerizes
Reaction: 6 MDP:NOD2 => MDP:NOD2 oligomer
Location: cytosol
Where:
  MDP:NOD2 oligomer = complex of 6 MDP:NOD2
Evidence (PubMed): 10880512, 17303577, 17377525, 15967716
Leads to: step 3

3. Activated NOD oligomer recruites RIP2 (RICK)
Reaction: MDP:NOD2 oligomer + 6 RIPK2 => PAMP:NOD oligomer:RIP2
Location: cytosol
Where:
  PAMP:NOD oligomer:RIP2 = complex of MDP:NOD2 oligomer, 6 RIPK2
Evidence (PubMed): 10224040, 10329646, 17348859, 10880512, 19473975, 11087742
Leads to: step 10, step 4

4. RIP2 is K63 polyubiquitinated
Reaction: PAMP:NOD oligomer:RIP2:NEMO + 6 K63polyUb => PAMP:NOD oligomer:K63-polyUb-RIP2:NEMO
Location: cytosol
Enzyme or catalyst: RIP2 ubiquitin ligases, ubiquitin-like protein transferase activity
Where:
  PAMP:NOD oligomer:RIP2:NEMO = complex of PAMP:NOD oligomer:RIP2, IKBKG
  PAMP:NOD oligomer:K63-polyUb-RIP2:NEMO = complex of PAMP:NOD oligomer:K63-Ub-RIP2, IKBKG
  PAMP:NOD oligomer:K63-Ub-RIP2 = complex of MDP:NOD2 oligomer, 6 Ub-209-RIPK2
  Ub-209-RIPK2: with ubiquitinylated lysine at 209
  RIP2 ubiquitin ligases = any of ITCH, TRAF6 E3/E2 ubiquitin ligase complex, BIRC3, BIRC2
  TRAF6 E3/E2 ubiquitin ligase complex = complex of TRAF6, UBE2N:UBE2V1
  UBE2N:UBE2V1 = complex of UBE2N, UBE2V1
Evidence (PubMed): 19464198, 17562858, 18079694, 19592251, 17947236
Leads to: step 9, step 5

5. K63 polyubiquitinated RIP2 associates with the TAK1 complex
Reaction: PAMP:NOD oligomer:K63-polyUb-RIP2:NEMO [cytosol] + TAK1 complex [plasma membrane] => PAMP:NOD oligomer:K63-polyUb-RIP2:NEMO:TAK1 complex [plasma membrane]
Where:
  TAK1 complex = complex of TAB1, TAB2,TAB3, MAP3K7
  TAB2,TAB3 = any of TAB2, TAB3
  PAMP:NOD oligomer:K63-polyUb-RIP2:NEMO:TAK1 complex = complex of PAMP:NOD oligomer:K63-polyUb-RIP2:NEMO, TAK1 complex
Evidence (PubMed): 18079694
Leads to: step 6
Leads on, in another pathway, to: TAK1 is activated within the TAK1 complex (in Interleukin-1 signaling)

6. TAK1 is activated
Reaction: PAMP:NOD oligomer:K63-polyUb-RIP2:NEMO:TAK1 complex [plasma membrane] => PAMP:NOD oligomer:K63-polyUb-RIP2:NEMO:activated TAK1 complex [cytosol]
Where:
  PAMP:NOD oligomer:K63-polyUb-RIP2:NEMO:activated TAK1 complex = complex of PAMP:NOD oligomer:K63-polyUb-RIP2:NEMO, TAK1 complex
Evidence (PubMed): 15327770, 14633987, 10702308
Leads to: step 7

7. TAK1 phosphorylates MKK6
Reaction: MAP2K6 + 2 ATP => 2 ADP + p-S207,T211-MAP2K6
Location: cytosol
Enzyme or catalyst: TAK1 complex, MAP kinase kinase kinase activity (active unit: MAP3K7) (EC 2.7.11.25)
Where:
  p-S207,T211-MAP2K6: with O-phospho-L-serine at 207, O-phospho-L-threonine at 211
Evidence (PubMed): 11460167, 18079694
Leads to: step 8

8. Activation of p38 MAPK
Reaction: p38 MAPK + 8 ATP => 8 ADP + Phospho-p38 MAPK
Location: cytosol
Enzyme or catalyst: p-S207,T211-MAP2K6, MAP kinase kinase activity (EC 2.7.12.2)
Where:
  p38 MAPK = any of MAPK14, MAPK11, MAPK13, MAPK12
  Phospho-p38 MAPK = any of p-T180,Y182-MAPK14, p-T180,Y182-MAPK11, phospho-MAPK13, p-T183,Y185-MAPK12
  p-T180,Y182-MAPK14: with O-phospho-L-threonine at 180, O4'-phospho-L-tyrosine at 182
  p-T180,Y182-MAPK11: with O-phospho-L-threonine at 180, O4'-phospho-L-tyrosine at 182
  phospho-MAPK13: with O-phospho-L-threonine at 180, O4'-phospho-L-tyrosine at 182
  p-T183,Y185-MAPK12: with O-phospho-L-threonine at 183, O-phospho-L-threonine at 185
Evidence (PubMed): 10066767, 9430721, 7693711, 8663524, 8633070, 15686620

9. TNFAIP3 (A20) deubiquitinates RIP2
Reaction: PAMP:NOD oligomer:K63-polyUb-RIP2:NEMO => PAMP:NOD oligomer:RIP2:NEMO + 6 K63polyUb
Location: cytosol
Enzyme or catalyst: A0A3Q1NKI9, K63-linked deubiquitinase activity
Evidence (PubMed): 16418393, 18342009, 1381359, 18079694

10. RIP2 binds NEMO
Reaction: PAMP:NOD oligomer:RIP2 + IKBKG => PAMP:NOD oligomer:RIP2:NEMO
Location: cytosol
Evidence (PubMed): 18079694
Leads to: step 11

11. RIP2 induces K63-linked ubiquitination of NEMO
Reaction: PAMP:NOD oligomer:RIP2:NEMO + K63polyUb => PAMP:NOD oligomer:RIP2:K63-Ub-K285-NEMO
Location: cytosol
Enzyme or catalyst: TRAF6 E3/E2 ubiquitin ligase complex, ubiquitin-protein transferase activity (EC 6.3.2.19)
Where:
  PAMP:NOD oligomer:RIP2:K63-Ub-K285-NEMO = complex of Ub-285-IKBKG, PAMP:NOD oligomer:RIP2
  Ub-285-IKBKG: with ubiquitinylated lysine at 285
Evidence (PubMed): 17562858
Leads to: step 12

12. CYLD deubiquitinates NEMO
Reaction: PAMP:NOD oligomer:RIP2:K63-Ub-K285-NEMO => PAMP:NOD oligomer:RIP2:NEMO + K63polyUb
Location: cytosol
Enzyme or catalyst: CYLD, K63-linked deubiquitinase activity
Evidence (PubMed): 15620648, 12917691

13. AAMP binds NOD2
Reaction: AAMP + NOD2 => AAMP:NOD2
Location: cytosol
Where:
  AAMP:NOD2 = complex of AAMP, NOD2
Evidence (PubMed): 19535145

Genes (21): A0A3Q1NKI9, AAMP, BIRC2, BIRC3, CYLD, IKBKG, ITCH, MAP2K6, MAP3K7, MAPK11, MAPK12, MAPK13, MAPK14, NOD2, RIPK2, TAB1, TAB2, TAB3, TRAF6, UBE2N, UBE2V1